NAD(+) biosynthesis in Bacillus aquiflavi

Class: Cofactor biosynthesis. Proteins placed by automatic annotation (unreviewed entries).

Sub-pathway: iminoaspartate from L-aspartate (oxidase route)
Step 1 of 1: L-aspartate oxidase (EC 1.4.3.16). Genes: nadB (G4D64_07900, A0A6B3W0Q9)
  L-aspartate + O2 = iminosuccinate + H2O2 [RHEA:25876]

Sub-pathway: nicotinate D-ribonucleotide from nicotinate
Step 1 of 1: nicotinate phosphoribosyltransferase (EC 6.3.4.21). Genes: G4D64_16935 (A0A6B3W307)
  5-phospho-alpha-D-ribose 1-diphosphate + nicotinate + ATP + H2O = nicotinate beta-D-ribonucleotide + ADP + phosphate + diphosphate [RHEA:36163]
Step 1 of 1: nicotinate phosphoribosyltransferase (EC 6.3.4.21); nicotinate-nucleotide diphosphorylase (carboxylating) (EC 2.4.2.19). Genes: G4D64_10740 (A0A6B3VYE2)
  5-phospho-alpha-D-ribose 1-diphosphate + nicotinate + ATP + H2O = nicotinate beta-D-ribonucleotide + ADP + phosphate + diphosphate [RHEA:36163]
  nicotinate beta-D-ribonucleotide + CO2 + diphosphate = quinolinate + 5-phospho-alpha-D-ribose 1-diphosphate + 2 H(+) [RHEA:12733]

Sub-pathway: quinolinate from iminoaspartate
Step 1 of 1: quinolinate synthase (EC 2.5.1.72). Genes: nadA (G4D64_07890, A0A6B3VTY9)
  iminosuccinate + dihydroxyacetone phosphate = quinolinate + phosphate + 2 H2O + H(+) [RHEA:25888]

Sub-pathway: nicotinate D-ribonucleotide from quinolinate
Step 1 of 1: nicotinate-nucleotide diphosphorylase (carboxylating) (EC 2.4.2.19). Genes: nadC (G4D64_07895, A0A6B3VT48)
  nicotinate beta-D-ribonucleotide + CO2 + diphosphate = quinolinate + 5-phospho-alpha-D-ribose 1-diphosphate + 2 H(+) [RHEA:12733]

Sub-pathway: deamido-NAD(+) from nicotinate D-ribonucleotide
Step 1 of 1: nicotinate-nucleotide adenylyltransferase (EC 2.7.7.18). Genes: nadD (G4D64_01790, A0A6B3VSS8), nadD (G4D64_16940, A0A6B3W5E1)
  nicotinate beta-D-ribonucleotide + ATP + H(+) = deamido-NAD(+) + diphosphate [RHEA:22860]

Sub-pathway: NAD(+) from deamido-NAD(+) (ammonia route)
Step 1 of 1: NAD(+) synthase (EC 6.3.1.5). Genes: nadE (G4D64_07875, A0A6B3W0Q6), nadE (G4D64_16945, A0A6B3W3R8)
  deamido-NAD(+) + NH4(+) + ATP = AMP + diphosphate + NAD(+) + H(+) [RHEA:21188]
